Succinyl-CoA degradation in Diplodia corticola

Class: Ketone metabolism. Proteins placed by automatic annotation (unreviewed entries).

Sub-pathway: acetoacetyl-CoA from succinyl-CoA
Step 1 of 1: 3-oxoacid CoA-transferase (EC 2.8.3.5). Genes: BKCO1_3700094 (A0A1J9QU33), BKCO1_2800056 (A0A1J9RM64)
  a 3-oxo acid + succinyl-CoA = a 3-oxoacyl-CoA + succinate [RHEA:24564]
